One subsystem of AGORA2 Desulfitobacterium hafniense DP7, a genome-scale metabolic model of Desulfitobacterium hafniense DP7, version 2.01: 12 reactions and 14 genes.

1. 3-deoxy-D-arabino-heptulosonate 7-phosphate synthetase, EC 4.1.2.15
   D-Erythrose 4-phosphate + H2O + Phosphoenolpyruvate → 2-Dehydro-3-deoxy-D-arabino-heptonate 7-phosphate + phosphate  (cytosol)
   Genes: (HMPREF0322_RS08135 or HMPREF0322_RS14630) and HMPREF0322_RS21950 and unknown gene

2. 3-dehydroquinate synthase, EC 4.2.3.4
   2-Dehydro-3-deoxy-D-arabino-heptonate 7-phosphate → 3-Dehydroquinate + phosphate  (cytosol)
   Genes: HMPREF0322_RS07475

3. 3-dehydroquinate dehydratase, irreversible, EC 4.2.1.10
   3-Dehydroquinate → 3-Dehydroshikimate + H2O  (cytosol)
   Genes: HMPREF0322_RS07555

4. shikimate dehydrogenase, EC 1.1.1.25
   3-Dehydroshikimate + H+ + NADPH ⇌ NADP+ + Shikimate  (cytosol)
   Genes: HMPREF0322_RS07455

5. shikimate kinase, EC 2.7.1.71
   ATP + Shikimate → ADP + H+ + Shikimate 5-phosphate  (cytosol)
   Genes: HMPREF0322_RS07470

6. 3-phosphoshikimate 1-carboxyvinyltransferase, EC 2.5.1.19
   Phosphoenolpyruvate + Shikimate 5-phosphate ⇌ 5-O-(1-Carboxyvinyl)-3-phosphoshikimate + phosphate  (cytosol)
   Genes: HMPREF0322_RS08145

7. chorismate synthase, EC 4.2.3.5
   5-O-(1-Carboxyvinyl)-3-phosphoshikimate → chorismate + phosphate  (cytosol)
   Genes: HMPREF0322_RS07465

8. chorismate mutase, EC 5.4.99.5
   chorismate → Prephenate  (cytosol)
   Genes: HMPREF0322_RS08130

9. L-arogenate:2-oxoglutarate aminotransferase, EC 2.6.1.57
   L-Arogenate + Oxaloacetate ⇌ L-aspartate + Prephenate  (cytosol)
   Genes: HMPREF0322_RS16605

10. prephenate dehydratase, EC 4.2.1.51
   H+ + Prephenate → CO2 + H2O + keto-phenylpyruvate  (cytosol)
   Genes: HMPREF0322_RS13005

11. Phenylalanine Transaminase, EC 2.6.1.1, 2.6.1.42, 2.6.1.5, 2.6.1.57, 2.6.1.58, 2.6.1.9
   2-Oxoglutarate + L-phenylalanine ⇌ L-glutamate + keto-phenylpyruvate  (cytosol)
   Genes: HMPREF0322_RS16605 or (HMPREF0322_RS23485 and unknown gene)

12. 4-hydroxy-2-oxopentanoate aldolase, EC 4.1.3.39
   4-Hydroxy-2-oxopentanoate → Acetaldehyde + Pyruvate  (cytosol)
   Genes: HMPREF0322_RS23000

Genes: HMPREF0322_RS08130, HMPREF0322_RS07465, HMPREF0322_RS08135, HMPREF0322_RS14630, HMPREF0322_RS21950, HMPREF0322_RS07475, HMPREF0322_RS07555, HMPREF0322_RS23000, HMPREF0322_RS16605, HMPREF0322_RS23485, HMPREF0322_RS13005, HMPREF0322_RS08145, HMPREF0322_RS07455, HMPREF0322_RS07470

Subsystem: Phenylalanine metabolism